L-tryptophan degradation via kynurenine pathway in Drosophila sechellia

Class: Amino-acid degradation. Proteins placed by automatic annotation (unreviewed entries).

Sub-pathway: L-kynurenine from L-tryptophan
Step 2 of 2: arylformamidase (EC 3.5.1.9). Genes: Dsec\GM17933 (Dsec_GM17933, B4I1W5)
  N-formyl-L-kynurenine + H2O = L-kynurenine + formate + H(+) [RHEA:13009]
